Oxidative Phosphorylation in Planococcus maritimus Y42
Subsystem of EMBL GEMs Planococcus maritimus Y42, a genome-scale metabolic model of Planococcus maritimus Y42. It holds 6 reactions and 7 genes.
The model file names no subsystems; reactions are grouped by the subsystem or pathway that their identifiers have in BiGG, VMH, KEGG or MetaCyc, so a group may be only a fragment of its pathway.

1. Glucose dehydrogenase (ubiquinone-8 as acceptor) (periplasm)
   Ubiquinone-8 [cytosol] + D-Glucose [periplasm] + H2O [periplasm] => Ubiquinol-8 [cytosol] + D-Gluconate [periplasm] + H+ [periplasm]

2. NADH dehydrogenase (menaquinone-8 & 0 protons)
   H+ + Menaquinone 8 + NADH => Menaquinol 8 + NAD+  (cytosol)
   Genes: WP_077587912.1

3. NADPH Quinone Reductase (Ubiquinone-8)
   H+ + NADPH + Ubiquinone-8 => NADP+ + Ubiquinol-8  (cytosol)
   Genes: WP_077587847.1

4. NADPH Quinone Reductase (Menaquinone-8)
   H+ + Menaquinone 8 + NADPH => Menaquinol 8 + NADP+  (cytosol)
   Genes: WP_077587912.1

5. QRr
   H+ + NADPH + Ubiquinone => NADP+ + Ubiquinol  (cytosol)
   Genes: WP_077590621.1

6. Thioredoxin reductase (NADPH), EC 1.8.1.9
   H+ + NADPH + Oxidized thioredoxin => NADP+ + Reduced thioredoxin  (cytosol)
   Genes: WP_077588539.1 or WP_077588656.1 or WP_077589071.1 or WP_077589310.1

Genes: WP_077587912.1, WP_077587847.1, WP_077590621.1, WP_077588539.1, WP_077588656.1, WP_077589071.1, WP_077589310.1